One subsystem of EMBL GEMs Spiroplasma diminutum CUAS 1, a genome-scale metabolic model of Spiroplasma diminutum CUAS 1: 8 reactions and 3 genes.
The model file names no subsystems; reactions are grouped by the subsystem or pathway that their identifiers have in BiGG, VMH, KEGG or MetaCyc, so a group may be only a fragment of its pathway.

1. Adenosylhomocysteinase, EC 3.3.1.1
   S-Adenosyl-L-homocysteine + H2O ⇌ Adenosine + L-Homocysteine  (cytosol)

2. Methionine synthase, EC 2.1.1.13
   5-Methyltetrahydrofolate + L-Homocysteine → H+ + L-Methionine + 5,6,7,8-Tetrahydrofolate  (cytosol)

3. Methionine adenosyltransferase, EC 2.5.1.6
   ATP + H2O + L-Methionine → S-Adenosyl-L-methionine + Phosphate + Diphosphate  (cytosol)
   Genes: WP_020836601.1

4. Cytosine 5 methyltransferase, EC 2.1.1.37
   S-Adenosyl-L-methionine + Cytosine ⇌ S-Adenosyl-L-homocysteine + H+ + 5-Methylcytosine  (cytosol)

5. Methionine oxidation (spontaneous)
   Hydrogen peroxide + L-Methionine → H2O + L-Methionine Sulfoxide  (cytosol)
   Genes: none (spontaneous)

6. L-methionine-S-oxide reductase, EC 1.8.4.14
   L-Methionine Sulfoxide + Reduced thioredoxin → H2O + L-Methionine + Oxidized thioredoxin  (cytosol)
   Genes: WP_020836244.1 or (WP_020836065.1 and WP_020836244.1)

7. Methionine oxidation 2 (spontaneous)
   Hydrogen peroxide + L-Methionine → H2O + L-methionine-R-sulfoxide  (cytosol)
   Genes: none (spontaneous)

8. L-methionine-R-sulfoxide reductase, EC 1.8.4.14
   L-methionine-R-sulfoxide + Reduced thioredoxin → H2O + L-Methionine + Oxidized thioredoxin  (cytosol)
   Genes: WP_020836244.1

Subsystem: Methionine Metabolism